A KEGG organism pathway
Organism: Sulfolobus acidocaldarius SUSAZ (Prokaryotes > Archaea > Thermoproteota > Sulfolobus)
The steps and any description are KEGG's general ones. This genome's genes are matched to them by orthology.

[Reactions]
  UDP-glucose => UDP-6-sulfoquinovose. UDP-glucose + Sulfite <=> UDP-6-sulfoquinovose + H2O (R05775, EC 3.13.1.1). Catalysed by UDP-sulfoquinovose synthase: SUSAZ_02140.
  Glycerol => sn-Glycerol 3-phosphate. ATP + Glycerol <=> ADP + sn-Glycerol 3-phosphate (R00847, EC 2.7.1.30). Catalysed by glycerol kinase: glpK (SUSAZ_05215).
  D-Glycerate => 2-Phospho-D-glycerate. D-Glycerate + ATP <=> 2-Phospho-D-glycerate + ADP (R08572, EC 2.7.1.165). Catalysed by glycerate 2-kinase: SUSAZ_00545.

The pathway described above: Glycerolipid metabolism - Sulfolobus acidocaldarius SUSAZ
KEGG pathway sacs00561
Class: Metabolism > Lipid metabolism
